Folate Metabolism in Halocynthiibacter arcticus PAMC 20958
Subsystem of EMBL GEMs Halocynthiibacter arcticus PAMC 20958, a genome-scale metabolic model of Halocynthiibacter arcticus PAMC 20958. It holds 12 reactions and 10 genes.
The model file names no subsystems; reactions are grouped by the subsystem or pathway that their identifiers have in BiGG, VMH, KEGG or MetaCyc, so a group may be only a fragment of its pathway.

- Glycolaldehyde + H2O + NAD+ → Glycolate + 2 H+ + NADH in the cytosol. Glycolaldehyde dehydrogenase (EC 1.2.1.21), encoded by WP_039000400.1 or WP_039001603.1 or WP_039001971.1.
- ATP + 2 Amino 4 hydroxy 6 hydroxymethyl 7 8 dihydropteridine → AMP + H+ + 2 Amino 4 hydroxy 6 hydroxymethyl 7 8 dihydropteridine diphosphate in the cytosol. 2-amino-4-hydroxy-6-hydroxymethyldihydropteridine diphosphokinase, encoded by WP_082802222.1.
- 4-Aminobenzoate + 2 Amino 4 hydroxy 6 hydroxymethyl 7 8 dihydropteridine diphosphate → Dihydropteroate + Diphosphate in the cytosol. Dihydropteroate synthase (EC 2.5.1.15), encoded by WP_039002573.1 or WP_082802222.1.
- 5,10-Methylenetetrahydrofolate + NADP+ ⇌ 5,10-Methenyltetrahydrofolate + NADPH in the cytosol. Methylenetetrahydrofolate dehydrogenase (NADP) (EC 1.5.1.5), encoded by WP_039001496.1.
- H2O + 5,10-Methenyltetrahydrofolate ⇌ 10-Formyltetrahydrofolate + H+ in the cytosol. Methenyltetrahydrofolate cyclohydrolase (EC 3.5.4.9), encoded by WP_039001496.1 or WP_039001498.1.
- H2O + 5,10-Methenyltetrahydrofolate → 5-Formyltetrahydrofolate + H+ in the cytosol. Tetrahydrofolate aminomethyltransferase (EC 2.1.2.10), encoded by WP_039002746.1.
- 5-Formyltetrahydrofolate + H+ → H2O + 5,10-Methenyltetrahydrofolate in the cytosol. Aminomethyltransferase (EC 2.1.2.10), encoded by WP_039000189.1.
- 5-Formyltetrahydrofolate + ATP → ADP + 5,10-Methenyltetrahydrofolate + Phosphate in the cytosol. 5 formethyltetrahydrofolate cyclo ligase (EC 6.3.3.2), encoded by WP_039000189.1.
- 5-Formyltetrahydrofolate + L-Glutamate + H+ → 5,6,7,8-Tetrahydrofolate + N-Formyl-L-glutamate in the cytosol. 5-Formyltetrahydrofolate (EC 2.1.2.5), no gene assigned.
- ATP + Formate + 5,6,7,8-Tetrahydrofolate → 10-Formyltetrahydrofolate + ADP + Phosphate in the cytosol. Formate-tetrahydrofolate ligase (EC 6.3.4.3), encoded by WP_039001498.1.
- 2 H+ + 5,10-Methylenetetrahydrofolate + NADH → 5-Methyltetrahydrofolate + NAD+ in the cytosol. 5,10-methylenetetrahydrofolate reductase (NADH) (EC 1.5.1.20), encoded by WP_039004630.1.
- H+ + 5,10-Methylenetetrahydrofolate + NADH → 5-Methyltetrahydrofolate + NAD+ in the cytosol. 5,10-methylenetetrahydrofolate reductase (NADH) (EC 1.5.1.20), encoded by WP_039004630.1.

Genes: WP_039002573.1, WP_082802222.1, WP_039000189.1, WP_039001498.1, WP_039000400.1, WP_039001603.1, WP_039001971.1, WP_039001496.1, WP_039004630.1, WP_039002746.1